Pathway: Pyrimidine metabolism - Shewanella polaris
KEGG pathway spol00240
Organism: Shewanella polaris (Prokaryotes > Bacteria > other Gammaproteobacteria > Shewanella)
Genes are placed on KEGG's reference pathway by orthology. The organism may not use every step.
Class: Metabolism > Nucleotide metabolism

## Pyrimidine deoxyribonucleotide biosynthesis, UDP => dTTP (module M00938, complete in this genome)
1) UDP => dUDP. dUDP + Thioredoxin disulfide + H2O <=> Thioredoxin + UDP (R02018, EC 1.17.4.1). Catalysed by ribonucleoside-diphosphate reductase alpha chain: nrdA (FH971_09280); ribonucleoside-diphosphate reductase beta chain: nrdB (FH971_09275).
2) dUDP <=> dUTP. ATP + dUDP <=> ADP + dUTP (R02331, EC 2.7.4.6). Catalysed by nucleoside-diphosphate kinase: FH971_07725.
3) dUTP => dUMP. dUTP + H2O <=> dUMP + Diphosphate (R02100, EC 3.6.1.23). Catalysed by dUTP diphosphatase: FH971_00495.
4) dUMP => dTMP. dUMP + 5,10-Methylenetetrahydrofolate <=> Dihydrofolate + dTMP (R02101, EC 2.1.1.45). Catalysed by thymidylate synthase: FH971_05070.
5) dTMP => dTDP. ATP + dTMP <=> ADP + dTDP (R02094, EC 2.7.4.9). Catalysed by dTMP kinase: FH971_11240.
6) dTDP <=> dTTP. ATP + dTDP <=> ADP + dTTP (R02093, EC 2.7.4.6). Catalysed by nucleoside-diphosphate kinase: FH971_07725.

## Pyrimidine ribonucleotide biosynthesis, UMP => UDP/UTP,CDP/CTP (module M00052, complete in this genome)
1) UMP <=> UDP. ATP + UMP <=> ADP + UDP (R00158, EC 2.7.4.22). Catalysed by uridylate kinase: pyrH (FH971_13305).
2) UDP <=> UTP. ATP + UDP <=> ADP + UTP (R00156, EC 2.7.4.6). Catalysed by nucleoside-diphosphate kinase: FH971_07725.
3) UTP => CTP. ATP + UTP + Ammonia <=> ADP + Orthophosphate + CTP (R00571, EC 6.3.4.2). Catalysed by CTP synthase: FH971_14825. Alternatively: ATP + UTP + L-Glutamine + H2O <=> ADP + Orthophosphate + CTP + L-Glutamate (R00573, EC 6.3.4.2). Catalysed by CTP synthase: FH971_14825.
4) CTP <=> CDP. ATP + CDP <=> ADP + CTP (R00570, EC 2.7.4.6). Catalysed by nucleoside-diphosphate kinase: FH971_07725.

## Deoxyribonucleotide biosynthesis, ADP/GDP/CDP/UDP => dATP/dGTP/dCTP/dUTP (module M00053, complete in this genome)
1) ADP => dADP. dADP + Thioredoxin disulfide + H2O <=> Thioredoxin + ADP (R02017, EC 1.17.4.1). Catalysed by ribonucleoside-diphosphate reductase alpha chain: nrdA; ribonucleoside-diphosphate reductase beta chain: nrdB.
2) dADP => dATP. ATP + dADP <=> ADP + dATP (R01137, EC 2.7.4.6). Catalysed by nucleoside-diphosphate kinase: FH971_07725.
3) New starting compound: GDP => dGDP. dGDP + Thioredoxin disulfide + H2O <=> GDP + Thioredoxin (R02019, EC 1.17.4.1). Catalysed by ribonucleoside-diphosphate reductase alpha chain: nrdA; ribonucleoside-diphosphate reductase beta chain: nrdB.
4) dGDP => dGTP. ATP + dGDP <=> ADP + dGTP (R01857, EC 2.7.4.6). Catalysed by nucleoside-diphosphate kinase: FH971_07725.
5) New starting compound: CDP => dCDP. dCDP + Thioredoxin disulfide + H2O <=> Thioredoxin + CDP (R02024, EC 1.17.4.1). Catalysed by ribonucleoside-diphosphate reductase alpha chain: nrdA; ribonucleoside-diphosphate reductase beta chain: nrdB.
6) dCDP <=> dCTP. ATP + dCDP <=> ADP + dCTP (R02326, EC 2.7.4.6). Catalysed by nucleoside-diphosphate kinase: FH971_07725.
7) New starting compound: UDP => dUDP. Reaction R02018 (nrdA, nrdB), as in step 1 of module M00938.
8) dUDP <=> dUTP. Reaction R02331 (FH971_07725), as in step 2 of module M00938.

## De novo pyrimidine biosynthesis, glutamine (+ PRPP) => UMP (module M00051, partly present)
1) L-Glutamine => Carbamoyl phosphate. 2 ATP + L-Glutamine + HCO3- + H2O <=> 2 ADP + Orthophosphate + L-Glutamate + Carbamoyl phosphate (R00575, EC 6.3.5.5). Catalysed by carbamoyl-phosphate synthase large subunit: carB (FH971_15175); carbamoyl-phosphate synthase small subunit: carA (FH971_15180).
2) Carbamoyl phosphate => N-Carbamoyl-L-aspartate. Carbamoyl phosphate + L-Aspartate <=> Orthophosphate + N-Carbamoyl-L-aspartate (R01397, EC 2.1.3.2). Catalysed by aspartate carbamoyltransferase catalytic subunit: FH971_04885.
3) N-Carbamoyl-L-aspartate <=> (S)-Dihydroorotate. (S)-Dihydroorotate + H2O <=> N-Carbamoyl-L-aspartate (R01993, EC 3.5.2.3). Catalysed by dihydroorotase: pyrC (FH971_02870).
4) (S)-Dihydroorotate <=> Orotate. (S)-Dihydroorotate + Fumarate <=> Orotate + Succinate (R01867, EC 1.3.98.1). Catalysed by dihydroorotate dehydrogenase (fumarate): FH971_08915. Alternatively: (S)-Dihydroorotate + Quinone <=> Orotate + Hydroquinone (R01868, EC 1.3.5.2). Catalysed by dihydroorotate dehydrogenase: pyrD (FH971_11135).
5) Orotate + 5-Phospho-alpha-D-ribose 1-diphosphate <=> Orotidine 5'-phosphate. Orotidine 5'-phosphate + Diphosphate <=> Orotate + 5-Phospho-alpha-D-ribose 1-diphosphate (R01870, EC 2.4.2.10). Catalysed by orotate phosphoribosyltransferase: pyrE (FH971_00480).
6) Orotidine 5'-phosphate => UMP. Orotidine 5'-phosphate <=> UMP + CO2 (R00965, EC 4.1.1.23). Catalysed by orotidine-5'-phosphate decarboxylase: pyrF (FH971_09360).

## Further reactions
* Uracil => UMP. UMP + Diphosphate <=> Uracil + 5-Phospho-alpha-D-ribose 1-diphosphate (R00966, EC 2.4.2.9). Catalysed by uracil phosphoribosyltransferase: FH971_12310.
* UMP => Uridine. UMP + H2O <=> Uridine + Orthophosphate (R00963, EC 3.1.3.5, 3.1.3.-). Catalysed by 5'-nucleotidase: FH971_14485; 5'-nucleotidase: FH971_08155; 5'/3'-nucleotidase: surE (FH971_14795); pyrimidine 5'-nucleotidase: FH971_01670; 5'-nucleotidase / UDP-sugar diphosphatase: FH971_11540.
* Uridine => UMP. ATP + Uridine <=> ADP + UMP (R00964, EC 2.7.1.48). Catalysed by uridine kinase: FH971_11260.
* UMP => Uracil. UMP + H2O <=> Uracil + D-Ribose 5-phosphate (R12955, EC 3.2.2.10). Catalysed by pyrimidine/purine-5'-nucleotide nucleosidase: FH971_05960.
* Uridine => UMP. UTP + Uridine <=> UDP + UMP (R00967). Catalysed by uridine kinase: FH971_11260.
* Uridine => UMP. GTP + Uridine <=> GDP + UMP (R00968, EC 2.7.1.48). Catalysed by uridine kinase: FH971_11260.
* Uridine => UMP. ITP + Uridine <=> IDP + UMP (R00970). Catalysed by uridine kinase: FH971_11260.
* Uridine => Uracil. Uridine + H2O <=> Uracil + D-Ribose (R01080, EC 3.2.2.3, 3.2.2.8). Catalysed by pyrimidine-specific ribonucleoside hydrolase: rihA (FH971_19610).
* Uridine <=> Uracil. Uridine + Orthophosphate <=> Uracil + alpha-D-Ribose 1-phosphate (R01876, EC 2.4.2.2, 2.4.2.3). Catalysed by uridine phosphorylase: FH971_17640; purine/pyrimidine-nucleoside phosphorylase: FH971_01455.
* Uridine => UMP. dGTP + Uridine <=> dGDP + UMP (R01880). Catalysed by uridine kinase: FH971_11260.
* Uridine => UMP. dTTP + Uridine <=> dTDP + UMP (R02097). Catalysed by uridine kinase: FH971_11260.
* Uridine => UMP. dCTP + Uridine <=> dCDP + UMP (R02327). Catalysed by uridine kinase: FH971_11260.
* Uridine => UMP. dUTP + Uridine <=> dUDP + UMP (R02332). Catalysed by uridine kinase: FH971_11260.
* dUMP => dUDP. ATP + dUMP <=> ADP + dUDP (R02098, EC 2.7.4.9). Catalysed by dTMP kinase: FH971_11240.
* dUMP => Deoxyuridine. dUMP + H2O <=> Deoxyuridine + Orthophosphate (R02102, EC 3.1.3.5, 3.1.3.89, 3.1.3.-). Catalysed by 5'-nucleotidase: FH971_14485; 5'-nucleotidase: FH971_08155; 5'/3'-nucleotidase: surE; 5'-deoxynucleotidase: FH971_10440; pyrimidine 5'-nucleotidase: FH971_01670; 5'-nucleotidase / UDP-sugar diphosphatase: FH971_11540.
* Deoxyuridine => dUMP. ATP + Deoxyuridine <=> ADP + dUMP (R02099, EC 2.7.1.21). Catalysed by thymidine kinase: FH971_06070.
* Deoxyuridine <=> Uracil. Deoxyuridine + Orthophosphate <=> Uracil + 2-Deoxy-D-ribose 1-phosphate (R02484, EC 2.4.2.3, 2.4.2.4). Catalysed by uridine phosphorylase: FH971_17640; thymidine phosphorylase: deoA (FH971_15035).
* dTMP => Thymidine. dTMP + H2O <=> Thymidine + Orthophosphate (R01569, EC 3.1.3.5, 3.1.3.89, 3.1.3.-). Catalysed by 5'-nucleotidase: FH971_14485; 5'-nucleotidase: FH971_08155; 5'/3'-nucleotidase: surE; 5'-deoxynucleotidase: FH971_10440; pyrimidine 5'-nucleotidase: FH971_01670; 5'-nucleotidase / UDP-sugar diphosphatase: FH971_11540.
* Thymidine => dTMP. ATP + Thymidine <=> ADP + dTMP (R01567, EC 2.7.1.21). Catalysed by thymidine kinase: FH971_06070.
* dTMP => Thymine. dTMP + H2O <=> Thymine + 2-Deoxy-D-ribose 1-phosphate (R12956, EC 3.2.2.10). Catalysed by pyrimidine/purine-5'-nucleotide nucleosidase: FH971_05960.
* Thymidine <=> Thymine + 2-Deoxy-D-ribose 1-phosphate. Thymidine + Orthophosphate <=> Thymine + 2-Deoxy-D-ribose 1-phosphate (R01570, EC 2.4.2.2, 2.4.2.4). Catalysed by thymidine phosphorylase: deoA; purine/pyrimidine-nucleoside phosphorylase: FH971_01455.
* dTTP => dTMP. dTTP + H2O <=> dTMP + Diphosphate (R11323, EC 3.6.1.9, 3.6.1.-). Catalysed by nucleoside triphosphate diphosphatase: mazG (FH971_14830); nucleoside triphosphate pyrophosphatase: FH971_18740.
* UTP => UMP. UTP + H2O <=> UMP + Diphosphate (R00662, EC 3.6.1.9, 3.6.1.-). Catalysed by nucleoside triphosphate diphosphatase: mazG; nucleoside triphosphate pyrophosphatase: FH971_18740; UTP pyrophosphatase: FH971_07580.
* UTP => dUTP. UTP + Formate <=> dUTP + CO2 + H2O (R11635, EC 1.1.98.6). Catalysed by ribonucleoside-triphosphate reductase (formate): nrdD (FH971_07600).
* CTP => CMP. CTP + H2O <=> CMP + Diphosphate (R00515, EC 3.6.1.9, 3.6.1.-). Catalysed by nucleoside triphosphate diphosphatase: mazG; nucleoside triphosphate pyrophosphatase: FH971_18740.
* CMP => Cytosine. CMP + H2O <=> Cytosine + D-Ribose 5-phosphate (R00510, EC 3.2.2.10). Catalysed by pyrimidine/purine-5'-nucleotide nucleosidase: FH971_05960.
* Cytosine <=> Cytidine. Cytidine + Orthophosphate <=> Cytosine + alpha-D-Ribose 1-phosphate (R02296, EC 2.4.2.2). Catalysed by purine/pyrimidine-nucleoside phosphorylase: FH971_01455.
* Cytidine => CMP. ATP + Cytidine <=> ADP + CMP (R00513, EC 2.7.1.48). Catalysed by uridine kinase: FH971_11260.
* CMP => Cytidine. CMP + H2O <=> Cytidine + Orthophosphate (R00511, EC 3.1.3.5, 3.1.3.-). Catalysed by 5'-nucleotidase: FH971_14485; 5'-nucleotidase: FH971_08155; 5'/3'-nucleotidase: surE; pyrimidine 5'-nucleotidase: FH971_01670; 5'-nucleotidase / UDP-sugar diphosphatase: FH971_11540.
* Cytidine => CMP. UTP + Cytidine <=> UDP + CMP (R00516). Catalysed by uridine kinase: FH971_11260.
* CMP <=> CDP. ATP + CMP <=> ADP + CDP (R00512, EC 2.7.4.25). Catalysed by CMP/dCMP kinase: FH971_09335.
* dCMP => dUMP. dCMP + H2O <=> dUMP + Ammonia (R01663, EC 3.5.4.12). Catalysed by dCMP deaminase: FH971_17975.
* dCMP => Deoxycytidine. dCMP + H2O <=> Deoxycytidine + Orthophosphate (R01664, EC 3.1.3.5, 3.1.3.89, 3.1.3.-). Catalysed by 5'-nucleotidase: FH971_14485; 5'-nucleotidase: FH971_08155; 5'/3'-nucleotidase: surE; 5'-deoxynucleotidase: FH971_10440; pyrimidine 5'-nucleotidase: FH971_01670; 5'-nucleotidase / UDP-sugar diphosphatase: FH971_11540.
* dCMP <=> dCDP. ATP + dCMP <=> ADP + dCDP (R01665, EC 2.7.4.25). Catalysed by CMP/dCMP kinase: FH971_09335.
* 2'-Deoxy-5-hydroxymethylcytidine-5'-diphosphate => 2'-Deoxy-5-hydroxymethylcytidine-5'-triphosphate. 2'-Deoxy-5-hydroxymethylcytidine-5'-diphosphate + ATP <=> 2'-Deoxy-5-hydroxymethylcytidine-5'-triphosphate + ADP (R00139, EC 2.7.4.6). Catalysed by nucleoside-diphosphate kinase: FH971_07725.
* Deoxycytidine => Deoxyuridine. Deoxycytidine + H2O <=> Deoxyuridine + Ammonia (R02485, EC 3.5.4.5). Catalysed by cytidine deaminase: cdd (FH971_08335).
* dCTP => dUTP. dCTP + H2O <=> dUTP + Ammonia (R02325, EC 3.5.4.13). Catalysed by dCTP deaminase: FH971_11255.
* Cytidine => CMP. GTP + Cytidine <=> GDP + CMP (R00517, EC 2.7.1.48). Catalysed by uridine kinase: FH971_11260.
* Cytidine => CMP. dATP + Cytidine <=> dADP + CMP (R01548). Catalysed by uridine kinase: FH971_11260.
* Cytidine => Uridine. Cytidine + H2O <=> Uridine + Ammonia (R01878, EC 3.5.4.5). Catalysed by cytidine deaminase: cdd.
* Cytidine => CMP. dGTP + Cytidine <=> dGDP + CMP (R02091). Catalysed by uridine kinase: FH971_11260.
* Cytidine => Cytosine. Cytidine + H2O <=> Cytosine + D-Ribose (R02137, EC 3.2.2.8). Catalysed by pyrimidine-specific ribonucleoside hydrolase: rihA.
* Cytidine => CMP. dCTP + Cytidine <=> dCDP + CMP (R02371). Catalysed by uridine kinase: FH971_11260.
* Cytidine => CMP. dUTP + Cytidine <=> dUDP + CMP (R02372). Catalysed by uridine kinase: FH971_11260.
* CTP => dCTP. CTP + Formate <=> dCTP + CO2 + H2O (R11636, EC 1.1.98.6). Catalysed by ribonucleoside-triphosphate reductase (formate): nrdD.
* 3'-UMP => Uridine. 3'-UMP + H2O <=> Uridine + Orthophosphate (R01877, EC 3.1.3.6). Catalysed by 5'/3'-nucleotidase: surE.
* 3'-CMP => Cytidine. 3'-CMP + H2O <=> Cytidine + Orthophosphate (R02370, EC 3.1.3.6). Catalysed by 5'/3'-nucleotidase: surE.

## Compounds on the reference map, across all species
UDP; DNA; RNA; CMP; CTP; L-Glutamine; UTP; Urea; beta-Alanine; UMP; Uracil; CDP; 5-Phospho-alpha-D-ribose 1-diphosphate; Carbamoyl phosphate; Thymine; Thymidine; 3-Oxopropanoate; dCMP; Orotate; Uridine; (S)-Dihydroorotate; dTDP; dTMP; dUMP; Cytosine; Malonate; 5,6-Dihydrouracil; N-Carbamoyl-L-aspartate; dCTP; dTTP; dUTP; Cytidine; Deoxyuridine; 2-Deoxy-D-ribose 1-phosphate; dCDP; Barbiturate; Deoxycytidine; 3',5'-Cyclic CMP; 3-Hydroxypropanoate; Orotidine 5'-phosphate; Pseudouridine 5'-phosphate; (R)-3-Amino-2-methylpropanoate; dUDP; 3'-UMP; Carbamate; Pseudouridine; Methylmalonate; 2',3'-Cyclic CMP; 2',3'-Cyclic UMP; 5-Methylcytosine; 3-Ureidopropionate; 5-Hydroxymethyldeoxycytidylate; 5-Methylbarbiturate; 3'-CMP; P1,P4-Bis(5'-uridyl) tetraphosphate; 2'-Deoxy-5-hydroxymethylcytidine-5'-diphosphate; 2'-Deoxy-5-hydroxymethylcytidine-5'-triphosphate; 3-Oxo-3-ureidopropanoate; (Z)-3-Ureidoacrylate peracid; (Z)-3-Peroxyaminoacrylate; Aminoacrylate; Ureidoacrylate; 3-Oxo-3-ureidoisobutyrate; (R)-5,6-Dihydrothymine; (R)-3-Ureidoisobutyrate; 3',5'-Cyclic UMP

## Modules complete in this genome
* Pyrimidine ribonucleotide biosynthesis, UMP => UDP/UTP,CDP/CTP (M00052)
* Deoxyribonucleotide biosynthesis, ADP/GDP/CDP/UDP => dATP/dGTP/dCTP/dUTP (M00053)
* Pyrimidine deoxyribonucleotide biosynthesis, UDP => dTTP (M00938)

## Related pathways
* Pentose phosphate pathway; Arginine biosynthesis; Alanine, aspartate and glutamate metabolism; Valine, leucine and isoleucine degradation; beta-Alanine metabolism
